# Coenzyme metabolism > iron-sulfur cluster assembly machinery > mitochondrial ISC system > assembly phase > assembly factor (ISD11)

Organism: Solanum lycopersicum
Source: MapMan bin assignment (PLAZA 5.0)

Genes assigned to this bin (1):
- LOC101253174 (uncharacterized LOC101253174)

Identifier: 7.11.2.1.4
Parent bin: Coenzyme metabolism > iron-sulfur cluster assembly machinery > mitochondrial ISC system > assembly phase
